MapMan bin: Protein homeostasis > ubiquitin-proteasome system > 26S proteasome > 20S core particle > beta-type components > component beta type-7
Species: Lonicera japonica
Database: MapMan bin assignment (PLAZA 5.0)
Identifier: 19.2.5.1.2.7
Parent bin: Protein homeostasis > ubiquitin-proteasome system > 26S proteasome > 20S core particle > beta-type components

Genes assigned to this bin (5):
Lj2A1034G17, Lj4A635G21, Lj5A344T18, Lju470A2T31, Lju470C2G6
